Pathway: Valine, leucine and isoleucine degradation - Paenacidovorax monticola
KEGG pathway amon00280
Organism: Paenacidovorax monticola (Prokaryotes > Bacteria > Betaproteobacteria > Paenacidovorax)
The steps and any description are KEGG's general ones. This genome's genes are matched to them by orthology.
Class: Metabolism > Amino acid metabolism

Leucine degradation, leucine => acetoacetate + acetyl-CoA (module M00036, partly present):
1) L-Leucine <=> 4-Methyl-2-oxopentanoate. L-Leucine + 2-Oxoglutarate <=> 4-Methyl-2-oxopentanoate + L-Glutamate (R01090, EC 2.6.1.42). Catalysed by branched-chain amino acid aminotransferase: H9L24_14355.
2) 4-Methyl-2-oxopentanoate + Enzyme N6-(lipoyl)lysine => [Dihydrolipoyllysine-residue (2-methylpropanoyl)transferase] S-(3-methylbutanoyl)dihydrolipoyllysine. Reaction R07601 then R07602. No gene is listed for this step.
3) [Dihydrolipoyllysine-residue (2-methylpropanoyl)transferase] S-(3-methylbutanoyl)dihydrolipoyllysine => 3-Methylbutanoyl-CoA + Enzyme N6-(dihydrolipoyl)lysine. Reaction R04097. No gene is listed for this step.
4) Enzyme N6-(dihydrolipoyl)lysine => Enzyme N6-(lipoyl)lysine. Enzyme N6-(dihydrolipoyl)lysine + NAD+ <=> Enzyme N6-(lipoyl)lysine + NADH + H+ (R07618, EC 1.8.1.4). Catalysed by dihydrolipoyl dehydrogenase: lpdA (H9L24_03625), lpdA (H9L24_05140).
5) From the product of step 3: 3-Methylbutanoyl-CoA => 3-Methylcrotonyl-CoA. 3-Methylbutanoyl-CoA + FAD <=> 3-Methylcrotonyl-CoA + FADH2 (R04095, EC 1.3.8.4, 1.3.8.7). Catalysed by acyl-CoA dehydrogenase: H9L24_02810, H9L24_14970, H9L24_15005, H9L24_15170, H9L24_18625; isovaleryl-CoA dehydrogenase: H9L24_17285.
6) 3-Methylcrotonyl-CoA => 3-Methylglutaconyl-CoA. ATP + 3-Methylcrotonyl-CoA + HCO3- <=> ADP + Orthophosphate + 3-Methylglutaconyl-CoA (R04138, EC 6.4.1.4). Catalysed by 3-methylcrotonyl-CoA carboxylase alpha subunit: H9L24_17455; 3-methylcrotonyl-CoA carboxylase beta subunit: H9L24_17430.
7) 3-Methylglutaconyl-CoA <=> (S)-3-Hydroxy-3-methylglutaryl-CoA. (S)-3-Hydroxy-3-methylglutaryl-CoA <=> 3-Methylglutaconyl-CoA + H2O (R02085, EC 4.2.1.18). Catalysed by methylglutaconyl-CoA hydratase: H9L24_17445.
8) (S)-3-Hydroxy-3-methylglutaryl-CoA => Acetoacetate. (S)-3-Hydroxy-3-methylglutaryl-CoA <=> Acetyl-CoA + Acetoacetate (R01360, EC 4.1.3.4). Catalysed by hydroxymethylglutaryl-CoA lyase: H9L24_01245, H9L24_07985, H9L24_13270, H9L24_17465.

Further reactions:
Propanoyl-CoA => (S)-Methylmalonyl-CoA. ATP + Propanoyl-CoA + HCO3- <=> ADP + Orthophosphate + (S)-Methylmalonyl-CoA (R01859, EC 6.4.1.3). Catalysed by propionyl-CoA carboxylase alpha subunit: H9L24_04445; acetyl-CoA/propionyl-CoA/long-chain acyl-CoA carboxylase, biotin carboxylase, biotin carboxyl carrier protein: H9L24_20580.
(S)-2-Methylbutanoyl-CoA => 2-Methylbut-2-enoyl-CoA. (S)-2-Methylbutanoyl-CoA + Acceptor <=> 2-Methylbut-2-enoyl-CoA + Reduced acceptor (R03172, EC 1.3.8.1, 1.3.8.7). Catalysed by butyryl-CoA dehydrogenase: H9L24_03080, H9L24_17315; acyl-CoA dehydrogenase: H9L24_02810, H9L24_14970, H9L24_15005, H9L24_15170, H9L24_18625.
2-Methylbut-2-enoyl-CoA => (2S,3S)-3-Hydroxy-2-methylbutanoyl-CoA. (2S,3S)-3-Hydroxy-2-methylbutanoyl-CoA <=> 2-Methylbut-2-enoyl-CoA + H2O (R04204, EC 4.2.1.17). Catalysed by enoyl-CoA hydratase: H9L24_11750.
2-Methylacetoacetyl-CoA => Propanoyl-CoA + Acetyl-CoA. Propanoyl-CoA + Acetyl-CoA <=> CoA + 2-Methylacetoacetyl-CoA (R00927, EC 2.3.1.16). Catalysed by acetyl-CoA acyltransferase: H9L24_02040, H9L24_03355, H9L24_04610, H9L24_12460.
Acetyl-CoA <=> Acetoacetyl-CoA. 2 Acetyl-CoA <=> CoA + Acetoacetyl-CoA (R00238, EC 2.3.1.16, 2.3.1.9). Catalysed by acetyl-CoA C-acetyltransferase: H9L24_03355, H9L24_04610, H9L24_04315, H9L24_05980, H9L24_15525, H9L24_17300, H9L24_19045; acetyl-CoA acyltransferase: H9L24_02040, H9L24_03355, H9L24_04610, H9L24_12460.
2-Methylpropanoyl-CoA => 2-Methylprop-2-enoyl-CoA. 2-Methylpropanoyl-CoA + Acceptor <=> 2-Methylprop-2-enoyl-CoA + Reduced acceptor (R02661, EC 1.3.8.1, 1.3.8.7). Catalysed by butyryl-CoA dehydrogenase: H9L24_03080, H9L24_17315; acyl-CoA dehydrogenase: H9L24_02810, H9L24_14970, H9L24_15005, H9L24_15170, H9L24_18625.
2-Methylprop-2-enoyl-CoA => (S)-3-Hydroxyisobutyryl-CoA. 2-Methylprop-2-enoyl-CoA + H2O <=> (S)-3-Hydroxyisobutyryl-CoA (R04224, EC 4.2.1.17). Catalysed by enoyl-CoA hydratase: H9L24_11750.
(S)-3-Hydroxyisobutyrate <=> (S)-Methylmalonate semialdehyde. (S)-3-Hydroxyisobutyrate + NAD+ <=> (S)-Methylmalonate semialdehyde + NADH + H+ (R05066, EC 1.1.1.31). Catalysed by 3-hydroxyisobutyrate dehydrogenase: mmsB (H9L24_04105).
(S)-Methylmalonate semialdehyde => Methylmalonate. (S)-Methylmalonate semialdehyde + NAD+ + H2O <=> Methylmalonate + NADH + H+ (R03869, EC 1.2.1.3). Catalysed by aldehyde dehydrogenase (NAD+): H9L24_01380, H9L24_19550.
Methylmalonate => (R)-Methylmalonyl-CoA. Methylmalonate + CoA + ATP <=> (R)-Methylmalonyl-CoA + AMP + Diphosphate (R03383, EC 6.2.1.-). Catalysed by malonyl-CoA/methylmalonyl-CoA synthetase: H9L24_00620.
3-Methylcrotonyl-CoA <=> 3-Hydroxyisovaleryl-CoA. 3-Hydroxyisovaleryl-CoA <=> 3-Methylcrotonyl-CoA + H2O (R04137, EC 4.2.1.17). Catalysed by enoyl-CoA hydratase: H9L24_11750.
Acetoacetate <=> Acetoacetyl-CoA. Succinyl-CoA + Acetoacetate <=> Succinate + Acetoacetyl-CoA (R00410, EC 2.8.3.5). Catalysed by 3-oxoacid CoA-transferase subunit A: H9L24_05800; 3-oxoacid CoA-transferase subunit B: H9L24_05795.
Acetoacetate => Acetoacetyl-CoA. ATP + Acetoacetate + CoA <=> AMP + Diphosphate + Acetoacetyl-CoA (R01357, EC 6.2.1.16). Catalysed by acetoacetyl-CoA synthetase: H9L24_15190.
L-Valine <=> 3-Methyl-2-oxobutanoic acid. L-Valine + 2-Oxoglutarate <=> 3-Methyl-2-oxobutanoic acid + L-Glutamate (R01214, EC 2.6.1.42). Catalysed by branched-chain amino acid aminotransferase: H9L24_14355.
2-Methyl-3-oxopropanoate => Propanoyl-CoA. 2-Methyl-3-oxopropanoate + CoA + NAD+ <=> Propanoyl-CoA + CO2 + NADH + H+ (R00922, EC 1.2.1.27). Catalysed by malonate-semialdehyde dehydrogenase (acetylating) / methylmalonate-semialdehyde dehydrogenase: H9L24_04125, H9L24_12490, H9L24_16150.
L-Isoleucine <=> (S)-3-Methyl-2-oxopentanoic acid. L-Isoleucine + 2-Oxoglutarate <=> (S)-3-Methyl-2-oxopentanoic acid + L-Glutamate (R02199, EC 2.6.1.42). Catalysed by branched-chain amino acid aminotransferase: H9L24_14355.
